EMBL GEMs Massilia timonae NEU: Glucan Metabolism
Organism: Massilia timonae NEU
5 reactions and 4 genes.
The model file names no subsystems; reactions are grouped by the subsystem or pathway that their identifiers have in BiGG, VMH, KEGG or MetaCyc, so a group may be only a fragment of its pathway.

reaction | equation | compartment | EC | gene rule | PMID
GLS: Glucan hydrolysis by beta-1,4- and beta-1,3 glucosidase | 3 H2O + Beta-1,3/1,4-glucan (Barley, n=4, Glc beta1->3,4 Glc) → 4 D-Glucose | cytosol | - | WP_071360850.1 or WP_071360857.1 or WP_071362949.1 | -
GLS2: Glucan hydrolysis by beta-1,4- and beta-1,3 glucosidase | 5 H2O + Beta-1,3/1,4-glucan (Barley, n=6, Glc beta1->3,4 Glc) → 6 D-Glucose | cytosol | - | WP_071360850.1 or WP_071360857.1 or WP_071362949.1 | -
GLS2e: Glucan hydrolysis by beta-1,4- and beta-1,3 glucosidase | 249 H2O + Beta-1,3/1,4-glucan (Barley, n=1500, Glc beta1->3,4 Glc) → 250 Beta-1,3/1,4-glucan (Barley, n=6, Glc beta1->3,4 Glc) | extracellular space | - | WP_071363904.1 | -
GLS3e: Glucan hydrolysis by beta-1,4- and beta-1,3 glucosidase | 309 H2O + Beta-1,3/1,4-glucan (Barley, n=1500, Glc beta1->3,4 Glc) → 180 Beta-1,3/1,4-glucan (Barley, n=4, Glc beta1->3,4 Glc) + 130 Beta-1,3/1,4-glucan (Barley, n=6, Glc beta1->3,4 Glc) | extracellular space | - | WP_071363904.1 | -
GLSe: Glucan hydrolysis by beta-1,4- and beta-1,3 glucosidase | 374 H2O + Beta-1,3/1,4-glucan (Barley, n=1500, Glc beta1->3,4 Glc) → 375 Beta-1,3/1,4-glucan (Barley, n=4, Glc beta1->3,4 Glc) | extracellular space | - | WP_071363904.1 | -